Peptidoglycan biosynthesis in Gossypium klotzschianum

Class: Cell wall biogenesis. Proteins placed by automatic annotation (unreviewed entries).

Member: UDP-N-acetylmuramate dehydrogenase (EC 1.3.1.98). Genes: Goklo_023306 (A0A7J8TQF2)
  UDP-N-acetyl-alpha-D-muramate + NADP(+) = UDP-N-acetyl-3-O-(1-carboxyvinyl)-alpha-D-glucosamine + NADPH + H(+) [RHEA:12248]
Other members. Genes: Goklo_025770 (A0A7J8TSV9)
